XMP biosynthesis via de novo pathway in Amblyomma aureolatum

Class: Purine metabolism. Proteins placed by automatic annotation (unreviewed entries).

Sub-pathway: XMP from IMP
Step 1 of 1: IMP dehydrogenase (EC 1.1.1.205). Genes: A0A1E1XEX5, A0A1E1XH75
  IMP + NAD(+) + H2O = XMP + NADH + H(+) [RHEA:11708]
